One subsystem of Gut microbiome atlas model msp_1202, a genome-scale metabolic model of unclassified Blautia (metagenomic species pangenome msp_1202): 10 reactions.
The model file names no subsystems; reactions are grouped by the subsystem or pathway that their identifiers have in BiGG, VMH, KEGG or MetaCyc, so a group may be only a fragment of its pathway.

1. GTP 7,8-8,9-dihydrolase, EC 3.5.4.16
   H2O + GTP => Formamidopyrimidine nucleoside triphosphate  (cytosol)

2. Formamidopyrimidine nucleoside triphosphate 7,8-8,9-dihydrolase, EC 3.5.4.16
   H2O + Formamidopyrimidine nucleoside triphosphate <=> Formate + H+ + 2,5-Diaminopyrimidine nucleoside triphosphate  (cytosol)

3. GTP 7,8-8,9-dihydrolase, EC 3.5.4.16, 6.-.-.-
   2,5-Diaminopyrimidine nucleoside triphosphate <=> 2,5-Diamino-6-(5'-triphosphoryl-3',4'-trihydroxy-2'-oxopentyl)- amino-4-oxopyrimidine  (cytosol)

4. 2-Amino-4-hydroxy-6-(erythro-1,2,3-trihydroxypropyl), EC 3.5.4.16
   2,5-Diamino-6-(5'-triphosphoryl-3',4'-trihydroxy-2'-oxopentyl)- amino-4-oxopyrimidine => H2O + 7,8-Dihydroneopterin 3'-triphosphate  (cytosol)

5. Tetrahydrofolate:L-glutamate gamma-ligase (ADP-forming), EC 6.3.2.17
   ATP + L-Glutamate + Tetrahydrofolate => ADP + Phosphate + H+ + THF-L-glutamate  (cytosol)

6. 2-Amino-4-hydroxy-6-(D-erythro-1,2,3-trihydroxypropyl)-7,8-, EC 4.1.2.25
   Dihydroneopterin <=> Glycolaldehyde + 6-hydroxymethyl dihydropterin  (cytosol)

7. 2-Amino-4-hydroxy-6-hydroxymethyl-7,8-dihydropteridine:4-, EC 2.5.1.15
   ABEE + 6-hydroxymethyl dihydropterin => H2O + Dihydropteroate  (cytosol)

8. 7,8-dihydropteroate:L-glutamate ligase (ADP-forming), EC 6.3.2.12, 6.3.2.17
   ATP + L-Glutamate + Dihydropteroate => ADP + Phosphate + H+ + Dihydrofolate  (cytosol)

9. ATP:2-amino-4-hydroxy-6-hydroxymethyl-7,8-dihydropteridine, EC 2.7.6.3
   ATP + 6-hydroxymethyl dihydropterin => AMP + 2-Amino-4-hydroxy-6-hydroxymethyl-7-8-dihydropteridinediphosphate  (cytosol)

10. 2-Amino-4-hydroxy-6-hydroxymethyl-7,8-dihydropteridine-, EC 2.5.1.15
   ABEE + 2-Amino-4-hydroxy-6-hydroxymethyl-7-8-dihydropteridinediphosphate => PPi + Dihydropteroate  (cytosol)

Subsystem: Folate biosynthesis